Clusters of the STRING functional association network
Organism: Nicotiana tabacum
Each line gives the genes, then the name.

LOC107792811, LOC107794251, LOC107814907, LOC107818071, LOC107820953 -> Thymidylate synthase, and Deoxycytidylate deaminase-related
LOC107765924, LOC107778619, LOC107778492, LOC107779924, LOC107780921, LOC107781799, LOC107784213, LOC107787906, LOC107788651, LOC107792317, LOC107794649, LOC107796242, LOC107806148, LOC107811021, LOC107812008, LOC107812662, LOC107815536, LOC107817808, LOC107820974, LOC107821621, LOC107827713, LOC107830661, LOC107831858 -> UMP salvage, and UMP kinase activity
LOC107765924, LOC107778492, LOC107779924, LOC107781799, LOC107787906, LOC107788651, LOC107794649, LOC107796242, LOC107811021, LOC107812008, LOC107812662, LOC107815536, LOC107817808, LOC107820974, LOC107821621, LOC107827713, LOC107830661, LOC107831858 -> UMP kinase activity, and UMP salvage
LOC107765924, LOC107778492, LOC107779924, LOC107787906, LOC107794649, LOC107796242, LOC107811021, LOC107812008, LOC107815536, LOC107817808, LOC107827713, LOC107830661, LOC107831858 -> UMP kinase activity, and Uracil phosphoribosyltransferase activity
LOC107765924, LOC107787906, LOC107794649, LOC107796242, LOC107811021, LOC107817808, LOC107827713 -> Uracil phosphoribosyltransferase activity, and Orotate phosphoribosyltransferase
LOC107779924, LOC107812008, LOC107815536, LOC107830661, LOC107831858 -> CMP kinase activity
LOC107765557, LOC107766741, LOC107788382, LOC107792941, LOC107804914, LOC107804932, LOC107805583, LOC107817868, LOC107819551, LOC107831666 -> dCTP pyrophosphatase 1
LOC107765557, LOC107804914, LOC107804932, LOC107817868, LOC107819551 -> MazG-like family, and DNA protection
LOC107766741, LOC107788382, LOC107792941, LOC107805583, LOC107831666 -> dCTP pyrophosphatase 1
LOC107759240, LOC107759548, LOC107763556, LOC107764574, LOC107768956, LOC107769457, LOC107771919, LOC107777926, LOC107779364, LOC107780053, LOC107780073, LOC107783395, LOC107783423, LOC107785333, LOC107789601, LOC107789772, LOC107792598, LOC107792734, LOC107793142, LOC107796682, LOC107798364, LOC107798987, LOC107799082, LOC107799637, LOC107801609, LOC107807730, LOC107809151, LOC107809803, LOC107812499, LOC107818467, LOC107820407, LOC107823966, LOC107825203, LOC107825400, LOC107826702, LOC107827039, LOC107827881, LOC107831087, LOC107831154, LOC107831961, LOC107832150, LOC107761937 -> Riboflavin metabolic process, and Folic acid-containing compound biosynthetic process
LOC107759548, LOC107769457, LOC107780053, LOC107780073, LOC107789601, LOC107789772, LOC107792734, LOC107793142, LOC107796682, LOC107799637, LOC107809151, LOC107809803, LOC107812499, LOC107825203, LOC107825400, LOC107827881, LOC107831087, LOC107761937 -> Riboflavin metabolic process
LOC107759548, LOC107769457, LOC107789772, LOC107796682, LOC107809151, LOC107812499, LOC107825203 -> Mixed, incl. Lumazine-binding domain, and 6,7-dimethyl-8-ribityllumazine synthase
LOC107780053, LOC107780073, LOC107809803, LOC107825400, LOC107827881 -> Riboflavin biosynthesis protein RibD
LOC107759240, LOC107763556, LOC107764574, LOC107768956, LOC107777926, LOC107779364, LOC107783395, LOC107783423, LOC107785333, LOC107792598, LOC107798987, LOC107799082, LOC107801609, LOC107807730, LOC107826702, LOC107831961, LOC107832150 -> Folic acid-containing compound biosynthetic process, and Dihydroneopterin triphosphate pyrophosphohydrolase activity
LOC107759240, LOC107763556, LOC107764574, LOC107768956, LOC107777926, LOC107779364, LOC107785333, LOC107792598, LOC107798987, LOC107807730, LOC107831961, LOC107832150 -> Tetrahydrofolate biosynthetic process, and Dihydroneopterin triphosphate pyrophosphohydrolase activity
LOC107759240, LOC107763556, LOC107768956, LOC107792598, LOC107807730, LOC107831961 -> GTP cyclohydrolase I, C-terminal/NADPH-dependent 7-cyano-7-deazaguanine reductase, and Pterin-binding domain
LOC107762248, LOC107765787, LOC107766785, LOC107766886, LOC107781389, LOC107785577, LOC107791939, LOC107794024, LOC107794222, LOC107797793, LOC107799632, LOC107805656, LOC107808102, LOC107808996, LOC107815156, LOC107818426, LOC107819853, LOC107821980, LOC107823469, LOC107825242, LOC107829046, LOC107830938 -> Coenzyme A biosynthetic process, and Pantothenate metabolic process
LOC107762248, LOC107765787, LOC107766886, LOC107785577, LOC107794222, LOC107797793, LOC107799632, LOC107808102, LOC107808996, LOC107818426, LOC107819853, LOC107829046 -> Coenzyme A biosynthetic process
LOC107762248, LOC107765787, LOC107766886, LOC107785577, LOC107794222, LOC107808996 -> dephospho-CoA kinase activity, and Flavoprotein
LOC107766785, LOC107781389, LOC107794024, LOC107805656, LOC107825242, LOC107830938 -> Pantothenate metabolic process
LOC107760420, LOC107764471, LOC107769046, LOC107776829, LOC107777441, LOC107783001, LOC107783373, LOC107783860, LOC107787491, LOC107789299, LOC107796652, LOC107796849, LOC107800907, LOC107803331, LOC107803804, LOC107805431, LOC107805443, LOC107805617, LOC107807297, LOC107808562, LOC107809205, LOC107809265, LOC107810053, LOC107811914, LOC107812261, LOC107818522, LOC107819665, LOC107820078, LOC107820277, LOC107820693, LOC107822466, LOC107822911, LOC107823627, LOC107824718, LOC107824951, LOC107825849, LOC107825926, LOC107828249, LOC107829123, LOC107829326, LOC107829476, LOC107832438 -> Nicotinate and nicotinamide metabolism, and Isochorismatase-like
LOC107760420, LOC107764471, LOC107769046, LOC107776829, LOC107783001, LOC107783373, LOC107783860, LOC107787491, LOC107789299, LOC107796652, LOC107796849, LOC107800907, LOC107803331, LOC107803804, LOC107805431, LOC107805443, LOC107805617, LOC107807297, LOC107808562, LOC107809205, LOC107809265, LOC107810053, LOC107811914, LOC107818522, LOC107819665, LOC107820078, LOC107820277, LOC107820693, LOC107822466, LOC107822911, LOC107824718, LOC107825849, LOC107825926, LOC107828249, LOC107829123, LOC107829326, LOC107829476 -> Nicotinate and nicotinamide metabolism
LOC107760420, LOC107783001, LOC107783373, LOC107789299, LOC107796652, LOC107805443, LOC107807297, LOC107808562, LOC107809265, LOC107818522, LOC107820078, LOC107820277, LOC107820693, LOC107822466, LOC107824718, LOC107825849, LOC107825926, LOC107829123, LOC107829326, LOC107829476 -> Nicotinate phosphoribosyltransferase-like, C-terminal, and Isochorismatase-like
LOC107789299, LOC107805443, LOC107807297, LOC107808562, LOC107809265, LOC107818522, LOC107820078, LOC107820277, LOC107822466, LOC107824718, LOC107825849, LOC107829123 -> Nicotinate phosphoribosyltransferase-like, C-terminal, and Isochorismatase-like
LOC107805443, LOC107808562, LOC107809265, LOC107822466, LOC107829123 -> Mixed, incl. Nicotinate-nucleotide adenylyltransferase activity, and Nicotinate phosphoribosyltransferase (NAPRTase) family
LOC107760420, LOC107783373, LOC107820693, LOC107829326, LOC107829476 -> Uridine nucleosidase activity, and Pyrimidine 5-nucleotidase
LOC107764471, LOC107769046, LOC107776829, LOC107783860, LOC107787491, LOC107796849, LOC107800907, LOC107803331, LOC107803804, LOC107805431, LOC107805617, LOC107809205, LOC107810053, LOC107811914, LOC107819665, LOC107822911, LOC107828249 -> Nicotinate and nicotinamide metabolism
LOC107764471, LOC107769046, LOC107783860, LOC107787491, LOC107800907, LOC107803804, LOC107805431, LOC107805617, LOC107810053, LOC107811914, LOC107819665, LOC107828249 -> Mixed, incl. NAD kinase, and NAD synthase
LOC107769046, LOC107803804, LOC107805431, LOC107810053, LOC107811914, LOC107828249 -> Mixed, incl. NAD synthase, and NADH kinase activity
LOC107761659, LOC107762451, LOC107765970, LOC107767188, LOC107773516, LOC107774534, LOC107777103, LOC107777693, LOC107777556, LOC107779761, LOC107799288, LOC107801984, LOC107813369, LOC107824707, LOC107824708, LOC107829675, LOC107832097, LOC107832105 -> Vitamin B2 (riboflavin) metabolism, and FAD synthetase
LOC107761659, LOC107762451, LOC107765970, LOC107767188, LOC107774534, LOC107777103, LOC107777556, LOC107779761, LOC107801984, LOC107813369, LOC107829675, LOC107832097 -> Mixed, incl. Riboflavin kinase, and FAD synthetase
LOC107762451, LOC107767188, LOC107774534, LOC107777103, LOC107777556, LOC107813369, LOC107829675 -> FMN metabolic process, and FAD synthetase
LOC107759253, LOC107760786, LOC107764534, LOC107765584, LOC107769361, LOC107769766, LOC107770633, LOC107770959, LOC107771344, LOC107773607, LOC107774915, LOC107774995, LOC107776708, LOC107777431, LOC107777315, LOC107780805, LOC107781274, LOC107783694, LOC107783977, LOC107792716, LOC107800035, LOC107800937, LOC107801346, LOC107802134, LOC107802691, LOC107805288, LOC107806273, LOC107808042, LOC107810747, LOC107811961, LOC107812025, LOC107812569, LOC107814479, LOC107815327, LOC107815883, LOC107817174, LOC107821050, LOC107822251, LOC107824831, LOC107824859, LOC107826221, LOC107828183, LOC107829981, LOC107830013, LOC107832549, LOC107832532, UPP -> Mixed, incl. Adenosine deaminase activity, and HAD-superfamily hydrolase, subfamily IA, REG-2-like
LOC107759253, LOC107760786, LOC107765584, LOC107769361, LOC107769766, LOC107770959, LOC107771344, LOC107773607, LOC107777431, LOC107777315, LOC107780805, LOC107783694, LOC107792716, LOC107801346, LOC107805288, LOC107806273, LOC107808042, LOC107811961, LOC107814479, LOC107815327, LOC107826221, LOC107828183, LOC107829981, LOC107830013, LOC107832549 -> Mixed, incl. HAD-superfamily hydrolase, subfamily IA, REG-2-like, and Pyrimidine catabolism
LOC107760786, LOC107773607, LOC107777431, LOC107777315, LOC107783694, LOC107801346, LOC107808042, LOC107815327, LOC107828183, LOC107829981, LOC107830013 -> Mixed, incl. Pyrimidine catabolism, and Proteasome assembly chaperone 4
LOC107760786, LOC107777431, LOC107777315, LOC107801346, LOC107815327, LOC107829981 -> Pyrimidine catabolism, and Von Willebrand factor, type A
LOC107769361, LOC107769766, LOC107771344, LOC107805288, LOC107811961, LOC107826221, LOC107832549 -> Mixed, incl. Amidohydrolase family, and Nucleoside phosphorylase domain
LOC107764534, LOC107774995, LOC107776708, LOC107783977, LOC107800035, LOC107800937, LOC107802134, LOC107802691, LOC107810747, LOC107812569, LOC107815883, LOC107817174, LOC107821050, LOC107822251, LOC107824831, LOC107824859, LOC107832532, UPP -> Adenosine deaminase activity, and Inosine nucleosidase activity
LOC107764534, LOC107776708, LOC107802691, LOC107810747, LOC107812569, LOC107815883, LOC107817174, LOC107821050, LOC107822251, LOC107824831, LOC107824859, UPP -> Adenosine deaminase activity, and Inosine nucleosidase activity
LOC107764534, LOC107802691, LOC107810747, LOC107815883, LOC107824831, LOC107824859 -> Adenosine deaminase activity
